One subsystem of EMBL GEMs Jatrophihabitans endophyticus DSM 45627, a genome-scale metabolic model of Jatrophihabitans endophyticus DSM 45627: 19 reactions and 25 genes.
The model file names no subsystems; reactions are grouped by the subsystem or pathway that their identifiers have in BiGG, VMH, KEGG or MetaCyc, so a group may be only a fragment of its pathway.

1. Glucose dehydrogenase (ubiquinone-8 as acceptor) (periplasm)
   Ubiquinone-8 [cytosol] + D-Glucose [periplasm] + H2O [periplasm] -> Ubiquinol-8 [cytosol] + D-Gluconate [periplasm] + H+ [periplasm]
   Genes: WP_084180623.1

2. L-Lactate dehydrogenase (ubiquinone), EC 1.1.2.3
   L-Lactate + Ubiquinone-8 -> Pyruvate + Ubiquinol-8  (cytosol)
   Genes: WP_073385124.1 or WP_084181030.1 or (WP_073390014.1 and WP_073390017.1 and WP_084180961.1)

3. Pyruvate oxidase
   H2O + Pyruvate + Ubiquinone-8 -> Acetate + CO2 + Ubiquinol-8  (cytosol)
   Genes: WP_073385936.1

4. NADH dehydrogenase (ubiquinone-8 )
   H+ + NADH + Ubiquinone-8 -> NAD+ + Ubiquinol-8  (cytosol)
   Genes: WP_084181437.1

5. NADH dehydrogenase (demethylmenaquinone-8 & 0 protons)
   2-Demethylmenaquinone 8 + H+ + NADH -> 2-Demethylmenaquinol 8 + NAD+  (cytosol)
   Genes: WP_084181437.1

6. NADPH Quinone Reductase (Ubiquinone-8)
   H+ + NADPH + Ubiquinone-8 -> NADP+ + Ubiquinol-8  (cytosol)
   Genes: WP_073390578.1

7. NAD transhydrogenase, EC 1.6.1.3
   NAD+ + NADPH -> NADH + NADP+  (cytosol)
   Genes: WP_073390658.1 and WP_073390659.1

8. Nitrite Reductase (NADH), EC 1.7.1.4
   5 H+ + 3 NADH + Nitrite -> 2 H2O + 3 NAD+ + Ammonium  (cytosol)
   Genes: WP_073390418.1 and WP_073392079.1 and WP_073392080.1

9. QRr
   H+ + NADPH + Ubiquinone -> NADP+ + Ubiquinol  (cytosol)
   Genes: WP_073388519.1

10. NAD(P) transhydrogenase, EC 1.6.1.1
   NADH [cytosol] + NADP+ [cytosol] + 2 H+ [extracellular space] -> 2 H+ [cytosol] + NAD+ [cytosol] + NADPH [cytosol]
   Genes: WP_073390658.1 and WP_073390659.1

11. NAD(P) transhydrogenase (periplasm), EC 1.6.1.1
   NADH [cytosol] + NADP+ [cytosol] + 2 H+ [periplasm] -> 2 H+ [cytosol] + NAD+ [cytosol] + NADPH [cytosol]
   Genes: WP_073390658.1 and WP_073390659.1

12. Thioredoxin reductase (NADPH), EC 1.8.1.9
   H+ + NADPH + Oxidized thioredoxin -> NADP+ + Reduced thioredoxin  (cytosol)
   Genes: WP_073385402.1 or WP_073387489.1 or WP_073389555.1

13. CYO1a
   2 H+ [cytosol] + 2 Ferricytochrome c [cytosol] + Ubiquinol [cytosol] -> 2 H+ [extracellular space] + 2 Ferrocytochrome c C42H53FeN8O6S2 [cytosol] + Ubiquinone [cytosol]
   Genes: WP_073390346.1 and WP_084181082.1 and WP_084181084.1

14. CYO1b
   0.5 O2 + 2 Ferrocytochrome c C42H53FeN8O6S2 -> H2O + 2 Ferricytochrome c  (cytosol)
   Genes: WP_073390352.1 and WP_073391306.1 and WP_084180974.1 and WP_084181042.1

15. CYO1 KT
   2 H+ [cytosol] + Ubiquinol-8 [cytosol] + 2 Ferricytochrome c [cytosol] -> Ubiquinone-8 [cytosol] + 2 H+ [periplasm] + 2 Ferrocytochrome c C42H53FeN8O6S2 [cytosol]

16. L-Lactate dehydrogenase (menaquinone), EC 1.1.2.3
   L-Lactate + Menaquinone 8 -> Menaquinol 8 + Pyruvate  (cytosol)
   Genes: WP_073385124.1 or WP_084181030.1 or (WP_073390014.1 and WP_073390017.1 and WP_084180961.1)

17. Thiosulfate Dehydrogenase menaquinone 8  periplasm
   Menaquinol 8 [cytosol] + 2 H+ [periplasm] + Thiosulfate [periplasm] -> 2 H+ [cytosol] + Menaquinone 8 [cytosol] + Hydrogen sulfide [periplasm] + Sulfite [periplasm]

18. NADH dehydrogenase (menaquinone-8 & 0 protons)
   H+ + Menaquinone 8 + NADH -> Menaquinol 8 + NAD+  (cytosol)
   Genes: WP_084181437.1

19. Trithionate Reductase
   Menaquinol 8 [cytosol] + Trithionate [periplasm] -> 4 H+ [cytosol] + Menaquinone 8 [cytosol] + Sulfite [periplasm] + Thiosulfate [periplasm]

Subsystem: Oxidative Phosphorylation